Galactose metabolism in Kribbella flavida DSM 17836

Class: Carbohydrate metabolism. Proteins placed by automatic annotation (unreviewed entries).

Member: UDP-glucose--hexose-1-phosphate uridylyltransferase (EC 2.7.7.12). Genes: Kfla_1302 (D2Q491)
  alpha-D-galactose 1-phosphate + UDP-alpha-D-glucose = alpha-D-glucose 1-phosphate + UDP-alpha-D-galactose [RHEA:13989]
Member: UDP-glucose 4-epimerase (EC 5.1.3.2). Genes: Kfla_1572 (D2PLP0)
  UDP-alpha-D-glucose = UDP-alpha-D-galactose [RHEA:22168]
